cardiolipin biosynthesis II

Organism: Zea mays Oh43
Source: MaizeGDB_E2P2_Oh43 E2P2 pathway table (computationally predicted pathway/genome database)

Identifier: PWY-5269
Pathway class: Cardiolipin Biosynthesis
Linked pathways: a CDP-diacylglycerol -> CDP-diacylglycerol biosynthesis I
Evidence in the reference record: computational

Summary (from the reference record of this pathway):
a cardiolipin is an anionic membrane phospholipid. Along with phosphatidylglycerol, the anionic lipids are important for the biogenesis and function of membranes. Cardiolipin is present in the plasma membrane of bacteria and in the mitochondrial membrane in eukaryotes. A main difference exists between bacterial and eukaryotic cardiolipin biosynthesis; In bacteria cardiolipin is formed by the condensation of two molecules of a phosphatidylglycerol, while in eukaryotes it is formed from one molecule of a CDP-diacylglycerol and one molecule of a phosphatidylglycerol. In all eukaryotes, cardiolipin biosynthesis occurs in the inner mitochondrial membrane [PMID 15811335]. In mung bean mitochondria, the phosphatidylglycerolphosphate phosphatase activity is much higher than the phosphatidylglycerolphosphate synthase activity, resulting in a quick turn over of phosphatidylglycerolphosphate to phosphatidylglycerol [PMID 12232283]. In fact, phosphatidylglycerolphosphate is not detected in mitochondrial membranes of mung beans. It is noteworthy that, in addition to being synthesized in mitochondria, phosphatidylglycerol may also be imported from the endoplasmic reticulum to serve as the cardiolipin precursor [PMID 12609031]. The reaction catalyzed by phosphatidylglycerolphosphate synthase is the rate-limiting step of cardiolipin biosynthesis.

Steps:
1. a CDP-diacylglycerol + sn-glycerol 3-phosphate => CMP + a phosphatidylglycerophosphate + H+ (EC 2.7.8.5; PHOSPHAGLYPSYN-RXN)
   enzyme: CDP-diacylglycerol--glycerol-3-phosphate 1-phosphatidyltransferase, encoded by Zm00039ab152590
2. a phosphatidylglycerophosphate + H2O => a phosphatidylglycerol + phosphate (EC 3.1.3.27; PGPPHOSPHA-RXN)
   enzyme: phosphatidylglycerophosphatase, encoded by Zm00039ab152400
3. a CDP-diacylglycerol + a phosphatidylglycerol => a cardiolipin + CMP + H+ (EC 2.7.8.41; RXN-8141)
   enzyme: cardiolipin synthase (CMP-forming), encoded by Zm00039ab013370, Zm00039ab227410, Zm00039ab405120

Genes (5): Zm00039ab152590, Zm00039ab152400, Zm00039ab013370, Zm00039ab227410, Zm00039ab405120
